A KEGG organism pathway
Organism: Cutibacterium avidum (Prokaryotes > Bacteria > Actinomycetota > Cutibacterium)
Derived from the reference map by orthology, which does not show that the pathway is active here.

Genes
PALO_07230: peptidyl-prolyl cis-trans isomerase A [K03767; EC 5.2.1.8]

Name of this pathway: Viral life cycle - HIV-1 - Cutibacterium avidum
KEGG pathway pra03250
Class: Genetic Information Processing > Information processing in viruses
